Organism: Triticum dicoccoides
Source: MapMan bin assignment (PLAZA 5.0)

Genes assigned to this bin (3):
- LOC119301294 (NEDD8-conjugating enzyme Ubc12-like)
- LOC119308832 (NEDD8-conjugating enzyme Ubc12-like)
- TRIDC6BG002540

MapMan bin: Protein homeostasis > ubiquitin-proteasome system > ubiquitin-fold protein conjugation > RUB/NEDD8 conjugation (neddylation) > RUB conjugation E2 protein (RCE1)
Identifier: 19.2.2.3.3
Parent bin: Protein homeostasis > ubiquitin-proteasome system > ubiquitin-fold protein conjugation > RUB/NEDD8 conjugation (neddylation)
